Organism: Mus musculus
Source: Rat Genome Database disease ontology annotations
Evidence codes: ISO sequence orthology

Genes annotated directly (1):
- Frmd7 (FERM domain containing 7): ISO from ClinVar PMID:25741868

Disease: Nystagmus 5, Infantile Periodic Alternating
Identifier: DOID:9005901
Synonyms: Nystagmus, Infantile Periodic Alternating, X-Linked
Parent terms: is a X-linked monogenic disease; is a congenital nystagmus
